# Sulfur relay system - Malacoplasma penetrans
KEGG pathway mpe04122
Organism: Malacoplasma penetrans (Prokaryotes > Bacteria > Mycoplasmatota > Malacoplasma)
Projected from a reference pathway through KEGG orthologs, so not all of it need apply to this organism.
Class: Genetic Information Processing > Folding, sorting and degradation

Genes
  MYPE8250: tRNA-(5-methylaminomethyl-2-thiouridylate) methyltransferase [K00566; EC 2.8.1.13]
  MYPE5860: thiamin biosynthesis protein [K03151; EC 2.8.1.4]
